Organism: Kribbella kalugense. Proteins placed by automatic annotation (unreviewed entries).

Sub-pathway: 2,5-dioxopentanoate from D-glucarate
Step 2 of 2: 5-dehydro-4-deoxyglucarate dehydratase (EC 4.2.1.41). Genes: EV650_7724 (A0A4R7ZD75)
  5-dehydro-4-deoxy-D-glucarate + H(+) = 2,5-dioxopentanoate + CO2 + H2O [RHEA:24608]

Pathway: D-glucarate degradation (carbohydrate acid metabolism) in Kribbella kalugense.
